MapMan bin: Cell cycle organisation > mitosis and meiosis > meiotic recombination > meiotic crossover > FIGL1-FLIP meiotic crossover regulator complex > ATPase component FIGL1
Species: Elaeis guineensis
Database: MapMan bin assignment (PLAZA 5.0)
Identifier: 13.3.5.5.5.1
Parent bin: Cell cycle organisation > mitosis and meiosis > meiotic recombination > meiotic crossover > FIGL1-FLIP meiotic crossover regulator complex

Genes assigned to this bin (1):
- p5.00_sc00125_p0028
